Organism: Aspergillus sclerotiicarbonarius CBS 121057. Proteins placed by automatic annotation (unreviewed entries).

Other members. Genes: BO78DRAFT_393280 (A0A319FN14)

Pathway: L-alanine degradation via transaminase pathway (amino-acid degradation) in Aspergillus sclerotiicarbonarius CBS 121057.
